Exopolysaccharide biosynthesis - Bacillus paramobilis
KEGG pathway bpam00543
Organism: Bacillus paramobilis (Prokaryotes > Bacteria > Bacilli > Bacillus)
Projected from a reference pathway through KEGG orthologs, so not all of it need apply to this organism.
Only part of this genome's gene assignments is listed here.
Class: Metabolism > Glycan biosynthesis and metabolism

Extracellular polysaccharides or exopolysaccharides (EPS) are diverse macromolecules synthesized by microorganisms and secreted into the surrounding environment. Major parts of biofilms for bacterial communities are formed by exopolysaccharides, such as colonic acid, alginate, Psl polysaccharide, poly-N-acetyl-glucosamine and vibrio polysaccharide. Other examples of EPSs include amylovoran and stewartan in plant-pathogenic bacteria, as well as industrially used xanthan.

## Genes
- cysE (AABL52_26525): serine O-acetyltransferase [K00640; EC 2.3.1.30]
